AGORA2 Anaerococcus hydrogenalis ACS 025 V Sch4: Citric acid cycle
Organism: Anaerococcus hydrogenalis ACS 025 V Sch4
16 reactions and 11 genes.

1. aconitase (half-reaction A, Citrate hydro-lyase), EC 4.2.1.3
   Citrate <=> cis-Aconitate + Water  (cytosol)
   Genes: unknown gene and (HMPREF9246_RS06065 or WP_004817704.1)

2. aconitase (half-reaction B, Isocitrate hydro-lyase), EC 4.2.1.3
   cis-Aconitate + Water <=> Isocitrate  (cytosol)
   Genes: unknown gene and (HMPREF9246_RS06065 or WP_004817704.1)

3. isocitrate dehydrogenase NAD, EC 1.1.1.41
   Isocitrate + Nicotinamide adenine dinucleotide <=> 2-Oxoglutarate + Carbon dioxide + Nicotinamide adenine dinucleotide - reduced  (cytosol)
   Genes: HMPREF9246_RS06060

4. Isocitrate Dehydrogenase (NADP), EC 1.1.1.42
   Isocitrate + Nicotinamide adenine dinucleotide phosphate => 2-Oxoglutarate + Carbon dioxide + Nicotinamide adenine dinucleotide phosphate - reduced  (cytosol)

5. Oxaloacetate synthase, reversible, EC 2.3.3.1, 2.3.3.3, 4.1.3.7
   Citrate + Coenzyme A + proton <=> Acetyl-CoA + Water + Oxaloacetate  (cytosol)
   Genes: HMPREF9246_RS06055

6. Malate Dehydrogenase, EC 1.1.1.299, 1.1.1.37
   L-malate + Nicotinamide adenine dinucleotide <=> proton + Nicotinamide adenine dinucleotide - reduced + Oxaloacetate  (cytosol)
   Genes: WP_004817919.1 or WP_004817919.1

7. ITP oxaloacetate carboxy lyase adding ITP phosphoenolpyruvate forming, irreversible
   ITP(3-) + Oxaloacetate => Carbon dioxide + IDP(3-) + Phosphoenolpyruvate  (cytosol)
   Genes: WP_004816440.1 or HMPREF9246_RS02780

8. phosphoenolpyruvate carboxykinase, EC 4.1.1.49
   ATP + Oxaloacetate <=> ADP + Carbon dioxide + Phosphoenolpyruvate  (cytosol)
   Genes: HMPREF9246_RS04895

9. succinate dehyrdogenase, EC 1.3.99.1
   Flavin adenine dinucleotide reduced + Ubiquinone-8 <=> Flavin adenine dinucleotide oxidized + Ubiquinol-8  (cytosol)

10. fumarate reductase, EC 1.3.99.1
   Fumarate + Menaquinol 8 => Menaquinone 8 + Succinate  (cytosol)

11. succinate dehydrogenase, EC 1.3.5.2
   Flavin adenine dinucleotide oxidized + Succinate <=> Flavin adenine dinucleotide reduced + Fumarate  (cytosol)

12. fumarate reductase, EC 1.3.99.1
   2-Demethylmenaquinol 8 + Fumarate => 2-Demethylmenaquinone 8 + Succinate  (cytosol)

13. succinate dehydrogenase (irreversible), EC 1.3.5.2
   Ubiquinone-8 + Succinate => Fumarate + Ubiquinol-8  (cytosol)

14. fumarate reductase, EC 1.3.99.1
   Fumarate + Ubiquinol-8 => Ubiquinone-8 + Succinate  (cytosol)

15. succinyl-CoA synthetase (ADP-forming), EC 6.2.1.5
   ATP + Coenzyme A + Succinate <=> ADP + hydrogenphosphate + Succinyl-CoA  (cytosol)

16. Fumarase, EC 4.2.1.2
   Fumarate + Water <=> L-malate  (cytosol)
   Genes: (HMPREF9246_RS06105 or HMPREF9246_RS06110) or WP_037376775.1